L-methionine biosynthesis via de novo pathway in Salipiger mucosus DSM 16094

Class: Amino-acid biosynthesis. Proteins placed by automatic annotation (unreviewed entries).

Sub-pathway: L-homocysteine from O-succinyl-L-homoserine
Step 1 of 1. Genes: metZ (Salmuc_04545, S9RQG3)
  O-succinyl-L-homoserine + hydrogen sulfide = L-homocysteine + succinate [RHEA:27826]

Sub-pathway: L-homoserine from L-aspartate
Step 1 of 3: aspartate kinase (EC 2.7.2.4). Genes: Salmuc_04346 (S9RXP4)
  L-aspartate + ATP = 4-phospho-L-aspartate + ADP [RHEA:23776]
Step 2 of 3: aspartate-semialdehyde dehydrogenase (EC 1.2.1.11). Genes: asd (Salmuc_05139, S9QE99)
  L-aspartate 4-semialdehyde + phosphate + NADP(+) = 4-phospho-L-aspartate + NADPH + H(+) [RHEA:24284]

Sub-pathway: L-methionine from L-homocysteine (MetH route)
Step 1 of 1: methionine synthase (EC 2.1.1.13). Genes: Salmuc_03095 (S9Q862)
  (6S)-5-methyl-5,6,7,8-tetrahydrofolate + L-homocysteine = (6S)-5,6,7,8-tetrahydrofolate + L-methionine [RHEA:11172]

Sub-pathway: O-acetyl-L-homoserine from L-homoserine
Step 1 of 1: homoserine O-acetyltransferase (EC 2.3.1.31). Genes: metAA (Salmuc_01982, S9Q9B3)
  L-homoserine + acetyl-CoA = O-acetyl-L-homoserine + CoA [RHEA:13701]

Not placed at a step:
Other members. Genes: Salmuc_02423 (S9QQZ0)
